53378.3 (emmamglass/ProbioticsAndWomensHealth): Xylene degradation
Organism: Mycobacterium paraffinicum
8 reactions and 10 genes.
The model file names no subsystems; reactions are grouped by the subsystem or pathway that their identifiers have in BiGG, VMH, KEGG or MetaCyc, so a group may be only a fragment of its pathway.
Identifiers like buo:BRPE64_BCDS04600 are KEGG genes, often of other species, which seem to stand in for this genome's matching genes.

1. 2-Hydroxy-5-Methyl-Cis,Cis-Muconate 2-Oxo-5-Methyl-Cis-Muconate Isomerase (rxn03690_c), EC 5.3.2.-
   2-Hydroxy-5-methyl-cis,cis-muconate <=> 2-Oxo-5-methyl-cis-muconate  (cytosol)
   Genes: buo:BRPE64_BCDS04600

2. rxn03603 (rxn03603_c), EC 1.14.12.-
   Toluate + NADPH + O2 + H+ => 4-Methylcyclohexa-3,5-diene-1,2-cis-diol-1-carboxylic acid + NADP  (cytosol)
   Genes: phs:C2L64_45055 or rhb:NY08_2277 or sen:SACE_4377 or bge:BC1002_5951 or bbx:BBS798_3915

3. rxn03728 (rxn03728_c), EC 1.14.12.-
   o-Toluate + NADH + O2 + H+ => 1,2-Dihydroxy-6-methylcyclohexa-3,5-dienecarboxylate + NAD  (cytosol)
   Genes: phs:C2L64_45055 or rhb:NY08_2277 or sen:SACE_4377 or bge:BC1002_5951 or bbx:BBS798_3915

4. benzoate 1,2-dioxygenase (rxn03602_c), EC 1.14.12.-
   NADH + O2 + H+ + Toluate => 4-Methylcyclohexa-3,5-diene-1,2-cis-diol-1-carboxylic acid + NAD  (cytosol)
   Genes: phs:C2L64_45055 or rhb:NY08_2277 or sen:SACE_4377 or bge:BC1002_5951 or bbx:BBS798_3915

5. benzoate 1,2-dioxygenase (rxn03936_c), EC 1.14.12.-
   m-toluate + NADH + O2 + H+ => 1,2-Dihydroxy-3-methylcyclohexa-3,5-dienecarboxylate + NAD  (cytosol)
   Genes: phs:C2L64_45055 or rhb:NY08_2277 or sen:SACE_4377 or bge:BC1002_5951 or bbx:BBS798_3915

6. 4-Methylcatechol:oxygen 2,3-oxidoreductase(decyclizing) (rxn03607_c), EC 1.13.11.2
   4-Methylcatechol + O2 => 2-Hydroxy-5-methyl-cis,cis-muconic semialdehyde + H+  (cytosol)
   Genes: fam:OYT1_ch0909 or reu:Reut_B5807

7. 2-Hydroxy-5-methyl-cis,cis-muconic-semialdehyde formylhydrolase (rxn04096_c), EC 3.7.1.9
   H2O + 2-Hydroxy-5-methyl-cis,cis-muconic semialdehyde => 2-Hydroxy-cis-hex-2,4-dienoate + Formate + H+  (cytosol)
   Genes: mid:MIP_01280 or fla:SY85_23985

8. 3-Methylcatechol:oxygen 2,3-oxidoreductase(decyclizing) (rxn02861_c), EC 1.13.11.2
   3-Methylcatechol + O2 => 2-Hydroxy-6-oxo-hept-2,4-dienoate + H+  (cytosol)
   Genes: fam:OYT1_ch0909 or reu:Reut_B5807